Fatty acid biosynthesis in Tetzosporium hominis
Subsystem of 2020506.3 (emmamglass/ProbioticsAndWomensHealth), a genome-scale metabolic model of Tetzosporium hominis. It holds 40 reactions and 28 genes.
The model file names no subsystems; reactions are grouped by the subsystem or pathway that their identifiers have in BiGG, VMH, KEGG or MetaCyc, so a group may be only a fragment of its pathway.
Gene identifiers with a prefix, such as dwd:DSCW_59060, appear to be sequence matches in KEGG and can belong to other species.

1. (3R)-3-Hydroxypalmitoyl-[acyl-carrier-protein]:NADP+ oxidoreductase (rxn31257_c), EC 1.1.1.100, 2.3.1.85, 2.3.1.86
   R-3-hydroxypalmitoyl-acyl-carrierprotein- + NADP + 2 H+ <-> 3-oxohexadecanoyl-acp + NADPH  (cytosol)
   Genes: dwd:DSCW_59060 or hli:HLI_08655 or tte:TTE1472 or lgy:T479_04885 or lyg:C1N55_10860 or psyo:PB01_06980 or rsm:CMR15_mp10276 or dwd:DSCW_59070 or spoa:EQM13_17665 or pmat:BBI11_05015 or pih:UB51_19020 or mfun:GXM21_03100

2. 3-oxoacyl-[acyl-carrier-protein] synthase (rxn31276_c), EC 2.3.1.179, 2.3.1.180, 2.3.1.41
   Myristoyl-ACP + Malonyl-acyl-carrierprotein- <-> CO2 + 3-oxohexadecanoyl-acp + ACP  (cytosol)
   Genes: prt:AUC31_16345

3. 3-oxo-hexanoyl-[acyl-carrier protein] synthase (rxn38482_c), EC 2.3.1.179, 2.3.1.180, 2.3.1.41
   Malonyl-acyl-carrierprotein- + Butyryl-ACP <-> ACP + CO2 + 3-Oxohexanoyl-[acp]  (cytosol)
   Genes: prt:AUC31_16345

4. 3-Hydroxyhexanoyl-[Acyl-Carrier Protein] Reductase (rxn38484_c), EC 1.1.1.100, 2.3.1.85, 2.3.1.86
   D-3-Hydroxyhexanoyl-[acp] + NADP <-> 3-Oxohexanoyl-[acp] + NADPH  (cytosol)
   Genes: dwd:DSCW_59060 or hli:HLI_08655 or tte:TTE1472 or lgy:T479_04885 or lyg:C1N55_10860 or psyo:PB01_06980 or rsm:CMR15_mp10276 or dwd:DSCW_59070 or spoa:EQM13_17665 or pmat:BBI11_05015 or pih:UB51_19020 or mfun:GXM21_03100

5. 3-oxo-decanoyl-[acyl-carrier protein] synthase (rxn38486_c), EC 2.3.1.179, 2.3.1.180, 2.3.1.41
   Octanoyl-ACP + Malonyl-acyl-carrierprotein- <-> CO2 + 3-oxodecanoyl-acp + ACP  (cytosol)
   Genes: prt:AUC31_16345

6. (3R)-3-Hydroxydecanoyl-[acyl-carrier-protein]:NADP+ oxidoreductase (rxn31255_c), EC 1.1.1.100, 2.3.1.85, 2.3.1.86
   (R)-3-Hydroxydecanoyl-[acyl-carrier protein] + NADP <-> 3-oxodecanoyl-acp + NADPH + H+  (cytosol)
   Genes: dwd:DSCW_59060 or hli:HLI_08655 or tte:TTE1472 or lgy:T479_04885 or lyg:C1N55_10860 or psyo:PB01_06980 or rsm:CMR15_mp10276 or dwd:DSCW_59070 or spoa:EQM13_17665 or pmat:BBI11_05015 or pih:UB51_19020 or mfun:GXM21_03100

7. Beta-Ketoacyl-Acp Synthetase (rxn38490_c), EC 2.3.1.179, 2.3.1.180, 2.3.1.41
   Dodecanoyl-ACP + Malonyl-acyl-carrierprotein- <-> CO2 + 3-oxotetradecanoyl-acp + ACP  (cytosol)
   Genes: prt:AUC31_16345

8. 3-Oxo-Meristoyl-[Acyl-Carrier Protein] Reductase (rxn38492_c), EC 1.1.1.100, 2.3.1.85, 2.3.1.86
   HMA + NADP <-> 3-oxotetradecanoyl-acp + NADPH  (cytosol)
   Genes: dwd:DSCW_59060 or hli:HLI_08655 or tte:TTE1472 or lgy:T479_04885 or lyg:C1N55_10860 or psyo:PB01_06980 or rsm:CMR15_mp10276 or dwd:DSCW_59070 or spoa:EQM13_17665 or pmat:BBI11_05015 or pih:UB51_19020 or mfun:GXM21_03100

9. 3-oxo-octanoyl-[acyl-carrier protein] synthase (rxn38485_c), EC 2.3.1.179, 2.3.1.180, 2.3.1.41
   H+ + Hexanoyl-ACP + Malonyl-acyl-carrierprotein- <-> CO2 + 3-oxooctanoyl-acp + ACP  (cytosol)
   Genes: prt:AUC31_16345

10. (3R)-3-Hydroxyoctanoyl-[acyl-carrier-protein]:NADP+ oxidoreductase (rxn31256_c), EC 1.1.1.100, 2.3.1.85, 2.3.1.86
   (R)-3-Hydroxyoctanoyl-[acyl-carrier protein] + NADP <-> 3-oxooctanoyl-acp + NADPH + H+  (cytosol)
   Genes: dwd:DSCW_59060 or hli:HLI_08655 or tte:TTE1472 or lgy:T479_04885 or lyg:C1N55_10860 or psyo:PB01_06980 or rsm:CMR15_mp10276 or dwd:DSCW_59070 or spoa:EQM13_17665 or pmat:BBI11_05015 or pih:UB51_19020 or mfun:GXM21_03100

11. Acetoacetyl-[Acyl-Carrier Protein] Synthase (rxn37965_c), EC 2.3.1.179, 2.3.1.180, 2.3.1.41
   Acetyl-ACP + Malonyl-acyl-carrierprotein- <-> CO2 + Acetoacetyl-ACP + ACP  (cytosol)
   Genes: prt:AUC31_16345

12. (3R)-3-Hydroxybutanoyl-[acyl-carrier protein]:NADP+ oxidoreductase (rxn31254_c), EC 1.1.1.100, 2.3.1.85, 2.3.1.86
   (R)-3-Hydroxybutanoyl-[acyl-carrier protein] + NADP <-> Acetoacetyl-ACP + NADPH  (cytosol)
   Genes: dwd:DSCW_59060 or hli:HLI_08655 or tte:TTE1472 or lgy:T479_04885 or lyg:C1N55_10860 or psyo:PB01_06980 or rsm:CMR15_mp10276 or dwd:DSCW_59070 or spoa:EQM13_17665 or pmat:BBI11_05015 or pih:UB51_19020 or mfun:GXM21_03100

13. 3-oxo-dodecanoyl-[acyl-carrier protein] synthase (rxn38487_c), EC 2.3.1.179, 2.3.1.180, 2.3.1.41
   Decanoyl-ACP + Malonyl-acyl-carrierprotein- <-> CO2 + 3-oxododecanoyl-acp + ACP  (cytosol)
   Genes: prt:AUC31_16345

14. 3-Oxo-Dodecanoyl-[Acyl-Carrier Protein] Reductase (rxn38489_c), EC 1.1.1.100, 2.3.1.85, 2.3.1.86
   D-3-Hydroxydodecanoyl-[acp] + NADP <-> 3-oxododecanoyl-acp + NADPH  (cytosol)
   Genes: dwd:DSCW_59060 or hli:HLI_08655 or tte:TTE1472 or lgy:T479_04885 or lyg:C1N55_10860 or psyo:PB01_06980 or rsm:CMR15_mp10276 or dwd:DSCW_59070 or spoa:EQM13_17665 or pmat:BBI11_05015 or pih:UB51_19020 or mfun:GXM21_03100

15. 3-Oxoacyl-[Acyl-Carrier-Protein] Synthase Homolog (rxn30096_c), EC 2.3.1.-, 2.3.1.179, 2.3.1.41
   H+ + hexadecanoyl-acp + Malonyl-acyl-carrierprotein- <-> 3-Oxostearoyl-[acp] + CO2 + ACP  (cytosol)
   Genes: prt:AUC31_16345

16. FabD (rxn30156_c), EC 2.3.1.39, 2.3.1.85, 2.3.1.86
   H+ + Malonyl-CoA + ACP <-> CoA + Malonyl-acyl-carrierprotein-  (cytosol)
   Genes: psyo:PB01_06490

17. acetyl-CoA:[acyl-carrier-protein] S-acetyltransferase (rxn05349_c), EC 2.3.1.179, 2.3.1.180, 2.3.1.38
   Acetyl-CoA + ACP <-> CoA + Acetyl-ACP  (cytosol)

18. ACCOACr (rxn38011_c), EC 6.4.1.2
   ATP + Acetyl-CoA + H2CO3 -> Malonyl-CoA + ADP + Phosphate + H+  (cytosol)
   Genes: paek:D3873_06470 or pll:I858_001370 or baco:OXB_1945 or rst:ATY39_09085 or bacq:DOE78_16880 or psyh:D0S48_06030

19. Fatty-Acid Synthase (rxn31323_c), EC 2.3.1.85, 2.3.1.86, 4.2.1.58
   (R)-3-Hydroxyoctanoyl-[acyl-carrier protein] <-> (2E)-Octenoyl-[acp] + H2O  (cytosol)
   Genes: bli:BL02496 or psyh:D0S48_08580

20. Trans Oct-2-Enoyl-[Acp] Reductase (rxn25746_c), EC 1.3.1.9, 2.3.1.86
   Octanoyl-ACP + NAD <-> NADH + H+ + (2E)-Octenoyl-[acp]  (cytosol)
   Genes: phy:AJ81_00630 or baco:OXB_3559

21. Enoyl-[Acyl-Carrier-Protein] Reductase (Nadph) (N-C8:0) (rxn34718_c), EC 1.3.1.10, 1.3.1.39, 2.3.1.85
   NADPH + H+ + (2E)-Octenoyl-[acp] <-> NADP + Octanoyl-ACP  (cytosol)
   Genes: baco:OXB_3559

22. Fatty-Acid Synthase (rxn31322_c), EC 2.3.1.85, 2.3.1.86, 4.2.1.58
   D-3-Hydroxyhexanoyl-[acp] <-> (2E)-Hexenoyl-[acp] + H2O  (cytosol)
   Genes: bli:BL02496 or psyh:D0S48_08580

23. Trans Hex-2-Enoyl-[Acp]-Reductase (rxn25745_c), EC 1.3.1.9, 2.3.1.86
   Hexanoyl-ACP + NAD <-> NADH + H+ + (2E)-Hexenoyl-[acp]  (cytosol)
   Genes: phy:AJ81_00630 or baco:OXB_3559

24. Enoyl-[Acyl-Carrier-Protein] Reductase (Nadph) (N-C6:0) (rxn34717_c), EC 1.3.1.10, 1.3.1.39, 2.3.1.85
   NADPH + H+ + (2E)-Hexenoyl-[acp] <-> NADP + Hexanoyl-ACP  (cytosol)
   Genes: baco:OXB_3559

25. Fatty-Acid Synthase (rxn31324_c), EC 2.3.1.85, 2.3.1.86, 4.2.1.58
   (R)-3-Hydroxydecanoyl-[acyl-carrier protein] <-> (2E)-Decenoyl-[acp] + H2O + H+  (cytosol)
   Genes: bli:BL02496 or psyh:D0S48_08580

26. 2enoyl-acp reductase (c10:0) (rxn31272_c), EC 1.3.1.9, 2.3.1.86
   Decanoyl-ACP + NAD <-> NADH + 2 H+ + (2E)-Decenoyl-[acp]  (cytosol)
   Genes: phy:AJ81_00630 or baco:OXB_3559

27. Enoyl-[Acyl-Carrier-Protein] Reductase (Nadph) (N-C10:0) (rxn34709_c), EC 1.3.1.10, 2.3.1.85
   NADPH + 2 H+ + (2E)-Decenoyl-[acp] <-> NADP + Decanoyl-ACP  (cytosol)
   Genes: baco:OXB_3559

28. Crotonoyl-[Acyl-Carrier-Protein] Hydratase (rxn31321_c), EC 4.2.1.58
   (R)-3-Hydroxybutanoyl-[acyl-carrier protein] <-> But-2-enoyl-[acyl-carrier protein] + H2O  (cytosol)
   Genes: bli:BL02496 or psyh:D0S48_08580

29. 2enoyl-acp reductase (c4:0) (rxn31253_c), EC 1.3.1.9, 2.3.1.86
   Butyryl-ACP + NAD <-> NADH + 2 H+ + But-2-enoyl-[acyl-carrier protein]  (cytosol)
   Genes: phy:AJ81_00630 or baco:OXB_3559

30. Enoyl-[Acyl-Carrier-Protein] Reductase (Nadph) (N-C4:0) (rxn34716_c), EC 1.3.1.10
   NADPH + 2 H+ + But-2-enoyl-[acyl-carrier protein] <-> NADP + Butyryl-ACP  (cytosol)
   Genes: baco:OXB_3559

31. Fatty-Acid Synthase (rxn31325_c), EC 2.3.1.85, 2.3.1.86, 4.2.1.58
   D-3-Hydroxydodecanoyl-[acp] <-> (2E)-Dodecenoyl-[acp] + H2O  (cytosol)
   Genes: bli:BL02496 or psyh:D0S48_08580

32. Trans Dodec-2-Enoyl-[Acp] Reductase (rxn25749_c), EC 1.3.1.9, 2.3.1.86
   Dodecanoyl-ACP + NAD <-> NADH + 2 H+ + (2E)-Dodecenoyl-[acp]  (cytosol)
   Genes: phy:AJ81_00630 or baco:OXB_3559

33. Enoyl-[Acyl-Carrier-Protein] Reductase (Nadph) (N-C12:0) (rxn34710_c), EC 1.3.1.10, 1.3.1.39, 2.3.1.85
   NADPH + 2 H+ + (2E)-Dodecenoyl-[acp] <-> NADP + Dodecanoyl-ACP  (cytosol)
   Genes: baco:OXB_3559

34. Fatty-Acid Synthase (rxn31326_c), EC 2.3.1.85, 2.3.1.86, 4.2.1.59
   HMA <-> (2E)-Tetradecenoyl-[acp] + H2O  (cytosol)
   Genes: bli:BL02496 or psyh:D0S48_08580

35. C-acyltransferase(decarboxylating, oxoacyl- and enoyl-reducing) (rxn31275_c), EC 1.3.1.9, 2.3.1.86
   Myristoyl-ACP + NAD <-> NADH + 2 H+ + (2E)-Tetradecenoyl-[acp]  (cytosol)
   Genes: phy:AJ81_00630 or baco:OXB_3559

36. C-acyltransferase(decarboxylating, oxoacyl- and enoyl-reducing and (rxn30116_c), EC 1.3.1.10, 2.3.1.85
   NADP + Myristoyl-ACP <-> NADPH + 2 H+ + (2E)-Tetradecenoyl-[acp]  (cytosol)
   Genes: baco:OXB_3559

37. Fatty-Acid Synthase (rxn31327_c), EC 2.3.1.85, 2.3.1.86, 4.2.1.61
   2 H+ + R-3-hydroxypalmitoyl-acyl-carrierprotein- <-> (2E)-Hexadecenoyl-[acp] + H2O  (cytosol)
   Genes: bli:BL02496 or psyh:D0S48_08580

38. 2enoyl-acp reductase (c16:0) (rxn31277_c), EC 1.3.1.9, 2.3.1.86
   hexadecanoyl-acp + NAD <-> NADH + H+ + (2E)-Hexadecenoyl-[acp]  (cytosol)
   Genes: phy:AJ81_00630 or baco:OXB_3559

39. Hexadecanoyl-[Acyl-Carrier Protein:Malonyl-Coa (rxn31887_c), EC 1.3.1.10, 2.3.1.85
   NADPH + H+ + (2E)-Hexadecenoyl-[acp] <-> NADP + hexadecanoyl-acp  (cytosol)
   Genes: baco:OXB_3559

40. Acyl-Coenzyme A Ligase (rxn37337_c), EC 6.2.1.3
   Palmitate + ATP + CoA -> PPi + AMP + H+ + Palmitoyl-CoA  (cytosol)
   Genes: psyh:D0S48_07650 or bli:BL01325 or psyh:D0S48_17650 or psyo:PB01_12730